EMBL GEMs Marinomonas profundimaris D104: NAD Metabolism
Organism: Marinomonas profundimaris D104
4 reactions and 4 genes.
The model file names no subsystems; reactions are grouped by the subsystem or pathway that their identifiers have in BiGG, VMH, KEGG or MetaCyc, so a group may be only a fragment of its pathway.

- ATP + Deamino-NAD+ + L-Glutamine + H2O → AMP + L-Glutamate + H+ + Nicotinamide adenine dinucleotide + Diphosphate in the cytosol. Nicotinate-mononucleotide adenylyltransferase (EC 6.3.5.1), encoded by WP_024022456.1.
- H2O + NMN → Phosphate + N Ribosylnicotinamide C11H15N2O5 in the cytosol. Nicotinamide ribonucleotide phosphohydrolase (EC 3.1.3.5), encoded by WP_024022596.1 or WP_024023806.1 or WP_024024644.1.
- ATP + Nicotinate D-ribonucleoside → ADP + H+ + Nicotinate D-ribonucleotide in the cytosol. Nicotinate D-ribonucleotide synthase (ATP) (EC 2.7.1.173), encoded by WP_024022596.1 or WP_024023806.1 or WP_024024644.1.
- H2O + Nicotinate D-ribonucleotide → Phosphate + Nicotinate D-ribonucleoside in the cytosol. 5'-nucleotidase (EC 3.1.3.5), encoded by WP_024024644.1.